Organism: Asparagus officinalis
Source: MapMan bin assignment (PLAZA 5.0)

Iron chelator transporter (5):
evm.TU.AsparagusV1_08.43.V1.1, evm.TU.AsparagusV1_04.3390.V1.1, evm.TU.AsparagusV1_02.1119.V1.1, evm.TU.AsparagusV1_04.1636.V1.1, evm.TU.AsparagusV1_01.1171.V1.1

Oligopeptide transporter (8):
evm.TU.AsparagusV1_01.260.V1.1, evm.TU.AsparagusV1_01.537.V1.1, evm.TU.AsparagusV1_05.2193.V1.1, evm.TU.AsparagusV1_08.1975.V1.1, evm.TU.AsparagusV1_08.1976.V1.1, evm.TU.AsparagusV1_08.2045.V1.1, evm.TU.AsparagusV1_08.420.V1.1, evm.TU.AsparagusV1_10.99.V1.1

MapMan bin: Solute transport > carrier-mediated transport > OPT family
Identifier: 24.2.10
Parent bin: Solute transport > carrier-mediated transport
Child terms with annotated genes: Solute transport > carrier-mediated transport > OPT family > iron chelator transporter (YSL) (5); Solute transport > carrier-mediated transport > OPT family > oligopeptide transporter (OPT) (8)
